Pathway: Renal cell carcinoma - Cavia porcellus (domestic guinea pig)
KEGG pathway cpoc05211
Organism: Cavia porcellus (domestic guinea pig) (Eukaryotes > Animals > Mammals > Rodents)
Projected from a reference pathway through KEGG orthologs, so not all of it need apply to this organism.
Class: Human Diseases > Cancer: specific types

[Interactions and regulation (reference wiring, genes placed by orthology)]
  Crebbp/100734820 [EP300] binds Hif1a/Epas1.
  Hif1a/Epas1 induces expression of Slc2a1, Vegfa, Tgfb1/Tgfb2/Tgfb3 and Pdgfb.
  Egln3/Egln1/Egln2 activates Hif1a/Epas1.
  Arnt/Arnt2 binds Hif1a/Epas1.
  Hgf activates Met.
  Met activates Gab1 by phosphorylation.
  Met activates Grb2.
  Grb2 activates Sos1/Sos2.
  Gab1 activates Pik3cd group (Pik3cd, Pik3cb, Pik3ca, Pik3r1, Pik3r2, Pik3r3), Crk/Crkl, Ptpn11 and Grb2.
  Ptpn11 acts indirectly on Mapk1/Mapk3.
  Mapk1/Mapk3 activates Ets1 and Jun by phosphorylation.
  Crk/Crkl activates Rapgef1.
  Rapgef1 activates Rap1a/Rap1b/100713271 [RAP1B].
  Pik3cd group acts indirectly on Akt1/Akt2/Akt3.
  Akt1/Akt2/Akt3 inhibits Bad.
  Braf/Raf1/Araf activates Map2k1/Map2k2 by phosphorylation.
  Map2k1/Map2k2 activates Mapk1/Mapk3 by phosphorylation.
  Rac1 activates Pak1 group (Pak1, Pak2, Pak3, Pak4, Pak5, Pak6).
  Cdc42 activates Pak1 group.
  Fumarate inhibits Egln3/Egln1/Egln2.

[Genes]
  Pik3cd (100720622): phosphatidylinositol 4,5-bisphosphate 3-kinase catalytic subunit delta isoform isoform X1 [K00922; EC 2.7.1.153]
  Pik3cb (100727986): phosphatidylinositol 4,5-bisphosphate 3-kinase catalytic subunit beta isoform [K00922; EC 2.7.1.153]
  Pik3ca (100735084): LOW QUALITY PROTEIN: phosphatidylinositol 4,5-bisphosphate 3-kinase catalytic subunit alpha isoform [K00922; EC 2.7.1.153]
  Fh (100723287): fumarate hydratase, mitochondrial [K01679; EC 4.2.1.2]
  Bad (100734151): bcl2-associated agonist of cell death isoform X2 [K02158]
  Pik3r1 (100730242): LOW QUALITY PROTEIN: phosphatidylinositol 3-kinase regulatory subunit alpha [K02649]
  Pik3r2 (100734044): phosphatidylinositol 3-kinase regulatory subunit beta [K02649]
  Pik3r3 (100734206): phosphatidylinositol 3-kinase regulatory subunit gamma isoform X1 [K02649]
  Ets1 (100724487): protein C-ets-1 isoform X3 [K02678]
  Hras (100735038): GTPase HRas isoform X1 [K02833]
  Sos1 (100721165): LOW QUALITY PROTEIN: son of sevenless homolog 1 [K03099]
  Sos2 (100726398): son of sevenless homolog 2 [K03099]
  Rbx1 (100714763): E3 ubiquitin-protein ligase RBX1 [K03868; EC 2.3.2.32]
  Cul2 (100720235): cullin-2 [K03870]
  Vhl (100729230): von Hippel-Lindau disease tumor suppressor [K03871]
  Eloc (100729701): elongin-C [K03872]
  Elob (100713146): elongin-B [K03873]
  100724128: LOW QUALITY PROTEIN: uncharacterized protein LOC100724128 [K03873]
  Rap1a (100713608): ras-related protein Rap-1A [K04353]
  Grb2 (100715453): growth factor receptor-bound protein 2 [K04364]
  Braf (100717765): LOW QUALITY PROTEIN: serine/threonine-protein kinase B-raf [K04365; EC 2.7.11.1]
  Raf1 (100720110): RAF proto-oncogene serine/threonine-protein kinase isoform X2 [K04366; EC 2.7.11.1]
  Map2k1 (100712888): dual specificity mitogen-activated protein kinase kinase 1 isoform X2 [K04368; EC 2.7.12.2]
  Map2k2 (100728923): dual specificity mitogen-activated protein kinase kinase 2 [K04369; EC 2.7.12.2]
  Mapk1 (100715180): mitogen-activated protein kinase 1 [K04371; EC 2.7.11.24]
  Mapk3 (100725692): mitogen-activated protein kinase 3 [K04371; EC 2.7.11.24]
  Rac1 (100727219): ras-related C3 botulinum toxin substrate 1 isoform X2 [K04392]
  Cdc42 (100717195): cell division control protein 42 homolog isoform X2 [K04393]
  Pak1 (100714662): serine/threonine-protein kinase PAK 1 [K04409; EC 2.7.11.1]
  Pak2 (100713135): serine/threonine-protein kinase PAK 2 [K04410; EC 2.7.11.1]
  Crk (100718486): adapter molecule crk [K04438]
  Crkl (100723968): crk-like protein [K04438]
  Jun (100728775): LOW QUALITY PROTEIN: transcription factor AP-1 [K04448]
  Akt1 (100714724): RAC-alpha serine/threonine-protein kinase [K04456; EC 2.7.11.1]
  Akt2 (100719925): RAC-beta serine/threonine-protein kinase [K04456; EC 2.7.11.1]
  Akt3 (100724315): LOW QUALITY PROTEIN: RAC-gamma serine/threonine-protein kinase [K04456; EC 2.7.11.1]
  Crebbp (100716770): CREB-binding protein [K04498; EC 2.3.1.48]
  100734820: histone acetyltransferase p300 [K04498; EC 2.3.1.48]
  Met (100718790): hepatocyte growth factor receptor [K05099; EC 2.7.10.1]
  Vegfa (100713483): vascular endothelial growth factor A isoform X2 [K05448]
  Hgf (100730730): hepatocyte growth factor isoform X1 [K05460]
  Pak3 (100721049): serine/threonine-protein kinase PAK 3 [K05733; EC 2.7.11.1]
  Pak4 (100736193): serine/threonine-protein kinase PAK 4 isoform X1 [K05734; EC 2.7.11.1]
  Pak6 (100713585): serine/threonine-protein kinase PAK 6 [K05735; EC 2.7.11.1]
  Pak5 (100731594): serine/threonine-protein kinase PAK 5 [K05736; EC 2.7.11.1]
  Rapgef1 (100727953): rap guanine nucleotide exchange factor 1 isoform X2 [K06277]
  Cdkn1a (100720449): cyclin-dependent kinase inhibitor 1 [K06625]
  Ptpn11 (100732797): LOW QUALITY PROTEIN: tyrosine-protein phosphatase non-receptor type 11 [K07293; EC 3.1.3.48]
  Slc2a1 (100715554): solute carrier family 2, facilitated glucose transporter member 1 [K07299]
  Kras (100716262): GTPase KRas isoform X3 [K07827]
  Nras (100135584): GTPase NRas [K07828]
  100713271: Ras-related protein Rap-1B [K07836]
  Rap1b (100734094): ras-related protein Rap-1b [K07836]
  Hif1a (100713113): hypoxia-inducible factor 1-alpha isoform X2 [K08268]
  Araf (100727629): serine/threonine-protein kinase A-Raf [K08845; EC 2.7.11.1]
  Epas1 (100726954): LOW QUALITY PROTEIN: endothelial PAS domain-containing protein 1 [K09095]
  Arnt (100379223): aryl hydrocarbon receptor nuclear translocator [K09097]
  Tfe3 (100733366): transcription factor E3 isoform X1 [K09105]
  Egln3 (100717566): egl nine homolog 3 [K09592; EC 1.14.11.29]
  Egln1 (100726309): egl nine homolog 1 [K09592; EC 1.14.11.29]
  Egln2 (100726886): egl nine homolog 2 [K09592; EC 1.14.11.29]
  Gab1 (100730023): GRB2-associated-binding protein 1 isoform X4 [K09593]
  Flcn (100729986): folliculin [K09594]
  Prcc (100716006): proline-rich protein PRCC [K13105]
  Tgfb1 (100135628): transforming growth factor beta-1 precursor [K13375]
  Tgfb2 (100720726): transforming growth factor beta-2 isoform X3 [K13376]
  Tgfb3 (100715426): transforming growth factor beta-3 [K13377]
  Arnt2 (100727525): aryl hydrocarbon receptor nuclear translocator 2 isoform X2 [K15589]
  Pdgfb (100731469): platelet-derived growth factor subunit B isoform X4 [K17386]
